Sulfur metabolism in Mucilaginibacter gossypiicola Gh 48
Subsystem of EMBL GEMs Mucilaginibacter gossypiicola Gh 48, a genome-scale metabolic model of Mucilaginibacter gossypiicola Gh 48. It holds 6 reactions and 4 genes.
The model file names no subsystems; reactions are grouped by the subsystem or pathway that their identifiers have in BiGG, VMH, KEGG or MetaCyc, so a group may be only a fragment of its pathway.

- Adenosine 5'-phosphosulfate + Reduced thioredoxin -> AMP + 2 H+ + Sulfite + Oxidized thioredoxin in the cytosol. Adenosine 5'-phosphosulfate reductase; (EC 1.8.4.10), encoded by WP_091206005.1.
- 5 H+ + 3 NADPH + Sulfite -> 3 H2O + Hydrogen sulfide + 3 NADP+ in the cytosol. Sulfite reductase (NADPH2) (EC 1.8.1.2), encoded by WP_091206011.1 and WP_091220095.1.
- 2 Reduced glutathione + Thiosulfate <-> Oxidized glutathione + Hydrogen sulfide + Sulfite in the cytosol. Thiosulfate Reductase (EC 2.8.1.3), no gene assigned.
- Reduced FMN + O2 + Taurine -> Aminoacetaldehyde + FMN + H+ + H2O + Sulfite in the cytosol. FMNH2 dependent monooxygenase, no gene assigned.
- Aminoacetaldehyde + H2O + NAD+ -> Glycine + 2 H+ + NADH in the cytosol. Aminoacetaldehyde oxidation, encoded by WP_091211562.1.
- 3 Menaquinol 8 [cytosol] + 2 H+ [periplasm] + Sulfite [periplasm] -> 3 Menaquinone 8 [cytosol] + 3 H2O [periplasm] + Hydrogen sulfide [periplasm]. Sulfite reductase (menaquinol) periplasmic, no gene assigned.

Genes: WP_091211562.1, WP_091206005.1, WP_091206011.1, WP_091220095.1